Organism: Bradyrhizobium neotropicale. Proteins placed by automatic annotation (unreviewed entries).

Sub-pathway: L-tryptophan from chorismate
Step 1 of 5: anthranilate synthase (EC 4.1.3.27). Genes: AXW67_08825 (A0A176ZC01)
  chorismate + L-glutamine = anthranilate + pyruvate + L-glutamate + H(+) [RHEA:21732]
Step 2 of 5: anthranilate phosphoribosyltransferase (EC 2.4.2.18). Genes: trpD (AXW67_17060, A0A176Z334)
  N-(5-phospho-beta-D-ribosyl)anthranilate + diphosphate = 5-phospho-alpha-D-ribose 1-diphosphate + anthranilate [RHEA:11768]
Step 3 of 5: phosphoribosylanthranilate isomerase (EC 5.3.1.24). Genes: trpF (AXW67_27495, A0A176YNX5)
  N-(5-phospho-beta-D-ribosyl)anthranilate = 1-(2-carboxyphenylamino)-1-deoxy-D-ribulose 5-phosphate [RHEA:21540]
Step 4 of 5: indole-3-glycerol-phosphate synthase (EC 4.1.1.48). Genes: trpC (AXW67_17065, A0A176Z2Y8)
  1-(2-carboxyphenylamino)-1-deoxy-D-ribulose 5-phosphate + H(+) = (1S,2R)-1-C-(indol-3-yl)glycerol 3-phosphate + CO2 + H2O [RHEA:23476]
Step 5 of 5: tryptophan synthase (EC 4.2.1.20). Genes: trpB (AXW67_27490, A0A176YNV4), trpA (AXW67_27485, A0A176YNZ2)
  (1S,2R)-1-C-(indol-3-yl)glycerol 3-phosphate + L-serine = D-glyceraldehyde 3-phosphate + L-tryptophan + H2O [RHEA:10532]

Pathway: L-tryptophan biosynthesis (amino-acid biosynthesis) in Bradyrhizobium neotropicale.
